One subsystem of Rhodotorula sp. strain JG-1b (RamanLab/Metabolic-Modelling-of-the-ISS-Microbiome), a genome-scale metabolic model of Rhodotorula sp.: 16 reactions and 13 genes.
The model file names no subsystems; reactions are grouped by the subsystem or pathway that their identifiers have in BiGG, VMH, KEGG or MetaCyc, so a group may be only a fragment of its pathway.

1. acetyl CoA synthetase, EC 6.2.1.1
   Acetate + ATP + CoA -> Acetyl-CoA + AMP + PPi  (cytosol)
   Genes: RHOSPDRAFT_15787

2. phosphoenolpyruvate carboxykinase, EC 4.1.1.49
   ATP + Oxaloacetate -> ADP + CO2 + Phosphoenolpyruvate  (cytosol)
   Genes: RHOSPDRAFT_25157

3. enolase, EC 4.2.1.11
   2-Phospho-D-glycerate <-> H2O + Phosphoenolpyruvate  (cytosol)
   Genes: RHOSPDRAFT_34388

4. pyruvate kinase, EC 2.7.1.40
   ADP + H+ + Phosphoenolpyruvate -> ATP + Pyruvate  (cytosol)
   Genes: RHOSPDRAFT_29488

5. Ethanol:NAD+ oxidoreductase, EC 1.1.1.1, 1.1.1.71
   Acetaldehyde + H+ + NADH -> Ethanol + NAD  (m0)
   Genes: RHOSPDRAFT_15181

6. phosphoglycerate mutase, EC 5.4.2.11, 5.4.2.1, 5.4.2.12
   2-Phospho-D-glycerate <-> 3-Phosphoglycerate  (cytosol)
   Genes: RHOSPDRAFT_30190

7. phosphoglycerate kinase, EC 2.7.2.3
   3-Phosphoglycerate + ATP <-> 1,3-Bisphospho-D-glycerate + ADP  (cytosol)
   Genes: RHOSPDRAFT_23300

8. glyceraldehyde 3 phosphate dehydrogenase, EC 1.2.1.59, 1.2.1.12
   Glyceraldehyde3-phosphate + NAD + Phosphate <-> 1,3-Bisphospho-D-glycerate + H+ + NADH  (cytosol)
   Genes: RHOSPDRAFT_18917

9. Diphosphoglyceromutase, EC 5.4.2.4, 5.4.2.1
   1,3-Bisphospho-D-glycerate <-> DPG + H+  (cytosol)
   Genes: RHOSPDRAFT_30190

10. glycogen phosphorylase, EC 2.4.1.1
   Glycogen + Phosphate -> Glucose-1-phosphate  (cytosol)
   Genes: RHOSPDRAFT_30967

11. phosphoglucomutase, EC 5.4.2.5, 5.4.2.2
   Glucose-1-phosphate <-> D-glucose-6-phosphate  (cytosol)
   Genes: RHOSPDRAFT_22310

12. glucose 6 phosphate isomerase, EC 5.3.1.9
   D-glucose-6-phosphate <-> D-fructose-6-phosphate  (cytosol)
   Genes: RHOSPDRAFT_37373

13. Glucose 6 phosphate isomerase, EC 5.3.1.9
   beta-D-Glucose 6-phosphate <-> D-fructose-6-phosphate  (cytosol)
   Genes: RHOSPDRAFT_37373

14. Glucose 6 phosphate isomerase, EC 5.3.1.9, 5.1.3.15
   D-glucose-6-phosphate <-> beta-D-Glucose 6-phosphate  (cytosol)
   Genes: RHOSPDRAFT_37373

15. triose phosphate isomerase, EC 5.3.1.1
   Glycerone-phosphate <-> Glyceraldehyde3-phosphate  (cytosol)
   Genes: RHOSPDRAFT_22198

16. aldehyde dehydrogenase acetylaldehyde NADP mitochondrial, EC 1.2.1.5, 1.2.1.3, 1.2.1.4
   Acetaldehyde + H2O + NADP -> Acetate + 2 H+ + NADPH  (m0)
   Genes: RHOSPDRAFT_25617

Genes: RHOSPDRAFT_15787, RHOSPDRAFT_22310, RHOSPDRAFT_25157, RHOSPDRAFT_34388, RHOSPDRAFT_23300, RHOSPDRAFT_37373, RHOSPDRAFT_18917, RHOSPDRAFT_15181, RHOSPDRAFT_30190, RHOSPDRAFT_30967, RHOSPDRAFT_22198, RHOSPDRAFT_29488, RHOSPDRAFT_25617

Subsystem: Glycolysis / Gluconeogenesis